Lipopolysaccharide biosynthesis in Thioalkalivibrio nitratireducens DSM 14787

Class: Bacterial outer membrane biogenesis. Proteins placed by automatic annotation (unreviewed entries).

Member: 3-deoxy-8-phosphooctulonate synthase (EC 2.5.1.55). Genes: kdsA [H] (TVNIR_1889, L0DX56)
  D-arabinose 5-phosphate + phosphoenolpyruvate + H2O = 3-deoxy-alpha-D-manno-2-octulosonate-8-phosphate + phosphate [RHEA:14053]
Member: 3-deoxy-manno-octulosonate cytidylyltransferase (EC 2.7.7.38). Genes: kdsB [H] (TVNIR_0843, L0DU43)
  3-deoxy-alpha-D-manno-oct-2-ulosonate + CTP = CMP-3-deoxy-beta-D-manno-octulosonate + diphosphate [RHEA:23448]
Member: Kdo2-lipid IVA acyltransferase (EC 2.3.1.241). Genes: htrB [H] (TVNIR_0563, L0DTE2)
  an alpha-Kdo-(2->4)-alpha-Kdo-(2->6)-lipid IVA + a fatty acyl-[ACP] = an alpha-Kdo-(2->4)-alpha-Kdo-(2->6)-(acyl)-lipid IVA + holo-[ACP] [RHEA:69396]
